L-arginine biosynthesis in Xanthomonas theicola

Class: Amino-acid biosynthesis. Proteins placed by automatic annotation (unreviewed entries).

Sub-pathway: N(2)-acetyl-L-ornithine from L-glutamate
Step 2 of 4: acetylglutamate kinase (EC 2.7.2.8). Genes: XthCFBP4691_13870 (A0A2S6ZDC1)
  N-acetyl-L-glutamate + ATP = N-acetyl-L-glutamyl 5-phosphate + ADP [RHEA:14629]
Step 3 of 4: N-acetyl-gamma-glutamyl-phosphate reductase (EC 1.2.1.38). Genes: argC (XthCFBP4691_13880, A0A2S6ZD00)
  N-acetyl-L-glutamate 5-semialdehyde + phosphate + NADP(+) = N-acetyl-L-glutamyl 5-phosphate + NADPH + H(+) [RHEA:21588]
Step 4 of 4: acetylornithine transaminase (EC 2.6.1.11). Genes: argD (XthCFBP4691_16370, A0A2S6ZBR4)
  N(2)-acetyl-L-ornithine + 2-oxoglutarate = N-acetyl-L-glutamate 5-semialdehyde + L-glutamate [RHEA:18049]

Sub-pathway: carbamoyl phosphate from bicarbonate
Step 1 of 1: carbamoyl-phosphate synthase (glutamine-hydrolyzing) (EC 6.3.5.5). Genes: carA (XthCFBP4691_06900, A0A2S6ZH48)
  hydrogencarbonate + L-glutamine + 2 ATP + H2O = carbamoyl phosphate + L-glutamate + 2 ADP + phosphate + 2 H(+) [RHEA:18633]
  L-glutamine + H2O = L-glutamate + NH4(+) [RHEA:15889]
Step 1 of 1: carbamoyl-phosphate synthase (glutamine-hydrolyzing) (EC 6.3.5.5); carbamoyl-phosphate synthase (ammonia) (EC 6.3.4.16). Genes: carB (XthCFBP4691_06890, A0A2S6ZHE9)
  hydrogencarbonate + L-glutamine + 2 ATP + H2O = carbamoyl phosphate + L-glutamate + 2 ADP + phosphate + 2 H(+) [RHEA:18633]
  hydrogencarbonate + NH4(+) + 2 ATP = carbamoyl phosphate + 2 ADP + phosphate + 2 H(+) [RHEA:18029]

Sub-pathway: L-arginine from L-ornithine and carbamoyl phosphate
Step 2 of 3: argininosuccinate synthase (EC 6.3.4.5). Genes: argG (XthCFBP4691_13855, A0A2S6ZD13)
  L-citrulline + L-aspartate + ATP = 2-(N(omega)-L-arginino)succinate + AMP + diphosphate + H(+) [RHEA:10932]
Step 3 of 3: argininosuccinate lyase (EC 4.3.2.1). Genes: argH (XthCFBP4691_13885, A0A2S6ZD26)
  2-(N(omega)-L-arginino)succinate = fumarate + L-arginine [RHEA:24020]

Not placed at a step:
Member: N-acetylornithine carbamoyltransferase (EC 2.1.3.9). Genes: argF' (XthCFBP4691_13850, A0A2S6ZD46)
  N(2)-acetyl-L-ornithine + carbamoyl phosphate = N(2)-acetyl-L-citrulline + phosphate + H(+) [RHEA:18609]
Member. Genes: argE' (XthCFBP4691_13865, A0A2S6ZCZ9)
  N(2)-acetyl-L-citrulline + H2O = L-citrulline + acetate [RHEA:61092]
